Organism: Notoacmeibacter ruber. Proteins placed by automatic annotation (unreviewed entries).

Sub-pathway: xanthine from guanine
Step 1 of 1: guanine deaminase (EC 3.5.4.3). Genes: guaD (D8780_10215, A0A3L7JCK8)
  guanine + H2O + H(+) = xanthine + NH4(+) [RHEA:14665]

Pathway: guanine degradation (purine metabolism) in Notoacmeibacter ruber.
